Organism: Thermococcus indicus. Proteins placed by automatic annotation (unreviewed entries).

Member: dTDP-4-dehydrorhamnose 3,5-epimerase (EC 5.1.3.13). Genes: rfbC (FH039_01800, A0A4Y5SK78)
  dTDP-4-dehydro-6-deoxy-alpha-D-glucose = dTDP-4-dehydro-beta-L-rhamnose [RHEA:16969]

Pathway: dTDP-L-rhamnose biosynthesis (carbohydrate biosynthesis) in Thermococcus indicus.
